Organism: Dickeya fangzhongdai. Proteins placed by automatic annotation (unreviewed entries).

Sub-pathway: KDO(2)-lipid A from CMP-3-deoxy-D-manno-octulosonate and lipid IV(A)
Step 3 of 4: Kdo2-lipid IVA acyltransferase (EC 2.3.1.241). Genes: lpxL (CVE23_13950, A0A2K8QN88)
  an alpha-Kdo-(2->4)-alpha-Kdo-(2->6)-lipid IVA + a fatty acyl-[ACP] = an alpha-Kdo-(2->4)-alpha-Kdo-(2->6)-(acyl)-lipid IVA + holo-[ACP] [RHEA:69396]
Step 4 of 4: acyl-Kdo2-lipid IVA acyltransferase (EC 2.3.1.243). Genes: msbB (CVE23_10645, A0A2K8QLJ6)
  an alpha-Kdo-(2->4)-alpha-Kdo-(2->6)-(acyl)-lipid IVA + a fatty acyl-[ACP] = an alpha-Kdo-(2->4)-alpha-Kdo-(2->6)-lipid A + holo-[ACP] [RHEA:69400]

Not placed at a step:
Other members. Genes: acpP (CVE23_13860, A0A2K8QQG1)

Pathway: KDO(2)-lipid A biosynthesis (glycolipid biosynthesis) in Dickeya fangzhongdai.
